Pathway: Glycerolipid metabolism - Methylococcus geothermalis
KEGG pathway metu00561
Organism: Methylococcus geothermalis (Prokaryotes > Bacteria > other Gammaproteobacteria > Methylococcus)
The steps and any description are KEGG's general ones. This genome's genes are matched to them by orthology.
Class: Metabolism > Lipid metabolism

## Reactions
* 1-Acyl-sn-glycerol 3-phosphate => Phosphatidate. Phosphatidate + CoA <=> 1-Acyl-sn-glycerol 3-phosphate + Acyl-CoA (R02241, EC 2.3.1.51). Catalysed by 1-acyl-sn-glycerol-3-phosphate acyltransferase: GNH96_06885.
* Acyl phosphate + sn-Glycerol 3-phosphate => 1-Acyl-sn-glycerol 3-phosphate. Acyl phosphate + sn-Glycerol 3-phosphate <=> 1-Acyl-sn-glycerol 3-phosphate + Orthophosphate (R12241, EC 2.3.1.275). Catalysed by acyl phosphate:glycerol-3-phosphate acyltransferase: plsY (GNH96_03205).
* 1,2-Diacyl-sn-glycerol => Phosphatidate. ATP + 1,2-Diacyl-sn-glycerol <=> ADP + Phosphatidate (R02240, EC 2.7.1.107). Catalysed by diacylglycerol kinase (ATP): GNH96_02580.
* 1,2-Diacyl-sn-glycerol => 1,2-Diacyl-3-alpha-D-glucosyl-sn-glycerol. UDP-glucose + 1,2-Diacyl-sn-glycerol <=> UDP + 1,2-Diacyl-3-alpha-D-glucosyl-sn-glycerol (R10850, EC 2.4.1.337). Catalysed by 1,2-diacylglycerol 3-alpha-glucosyltransferase/glucuronosyltransferase: GNH96_08385.
* Glycerone => Glycerone phosphate. Phosphoenolpyruvate + Glycerone <=> Pyruvate + Glycerone phosphate (R01012, EC 2.7.1.121). Catalysed by phosphoenolpyruvate---glycerone phosphotransferase subunit DhaK: dhaK (GNH96_02535); phosphoenolpyruvate---glycerone phosphotransferase subunit DhaL: dhaL (GNH96_02530).
* D-Glycerate => 3-Phospho-D-glycerate. ATP + D-Glycerate <=> ADP + 3-Phospho-D-glycerate (R01514, EC 2.7.1.31). Catalysed by D-glycerate 3-kinase: GNH96_10555.
* Glycerol <=> D-Glyceraldehyde. Glycerol + NADP+ <=> D-Glyceraldehyde + NADPH + H+ (R01041, EC 1.1.1.2). Catalysed by alcohol dehydrogenase (NADP+): GNH96_08785.
* Acyl-[acyl-carrier protein] => Acyl phosphate. Acyl-[acyl-carrier protein] + Orthophosphate <=> Acyl phosphate + Acyl-carrier protein (R12240, EC 2.3.1.274). Catalysed by phosphate acyltransferase: plsX (GNH96_07130).

## Compounds on the reference map, across all species
UDP-glucose; Acyl-CoA; sn-Glycerol 3-phosphate; D-Glucose 1-phosphate; Glycerone phosphate; Glycerol; Fatty acid; Acyl-[acyl-carrier protein]; Glycerone; 3-Phospho-D-glycerate; D-Glycerate; Phosphatidate; Triacylglycerol; D-Glyceraldehyde; 2-Phospho-D-glycerate; 1,2-Diacyl-sn-glycerol; 1-Acyl-sn-glycerol 3-phosphate; 3-Hydroxypropanal; 1-Acylglycerol; Acyl phosphate; Propane-1,3-diol; 1,2-Diacyl-3-beta-D-galactosyl-sn-glycerol; 3-D-Glucosyl-1,2-diacylglycerol; 2-Acyl-3-O-(beta-D-galactosyl)-sn-glycerol; 1,2-Diacyl-3-[3-(alpha-D-N-acetylneuraminyl)-beta-D-galactosyl]-sn-glycerol; 3-beta-D-Galactosyl-sn-glycerol; Digalactosyl-diacylglycerol; Acyl1-monogalactosyl-diacylglycerol; Diglucosyldiacylglycerol; Glycerophosphoglycoglycerolipid; Lipoteichoic acid; 1,2-Diacyl-3-alpha-D-glucosyl-sn-glycerol; alpha-Kojibiosyldiacylglycerol; UDP-6-sulfoquinovose; Sulfoquinovosyldiacylglycerol; Glycerophosphoglycoglycerolipid; Lipoteichoic acid; 1,2-Diacyl-3-O-[beta-D-galactosyl-(1->6)-beta-D-galactosyl]-sn-glycerol

## Related pathways
* Glycolysis / Gluconeogenesis; Fatty acid degradation; Glycerophospholipid metabolism
